# Galactose metabolism - Herpailurus yagouaroundi (jaguarundi)
KEGG pathway pyu00052
Organism: Herpailurus yagouaroundi (jaguarundi) (Eukaryotes > Animals > Mammals > Carnivora)
Genes are placed on KEGG's reference pathway by orthology. The organism may not use every step.
Class: Metabolism > Carbohydrate metabolism

Galactose degradation, Leloir pathway, galactose => alpha-D-glucose-1P (module M00632, complete in this genome):
1. D-Galactose <=> alpha-D-Galactose (R10619, EC 5.1.3.3). Catalysed by aldose 1-epimerase: GALM (121044362).
2. alpha-D-Galactose => alpha-D-Galactose 1-phosphate. ATP + alpha-D-Galactose <=> ADP + alpha-D-Galactose 1-phosphate (R01092, EC 2.7.1.6). Catalysed by galactokinase: GALK1 (121017925).
3. alpha-D-Galactose 1-phosphate + UDP-glucose <=> UDP-alpha-D-galactose + D-Glucose 1-phosphate. UDP-glucose + alpha-D-Galactose 1-phosphate <=> D-Glucose 1-phosphate + UDP-alpha-D-galactose (R00955, EC 2.7.7.12). Catalysed by UDPglucose--hexose-1-phosphate uridylyltransferase: GALT (121034611).
4. UDP-alpha-D-galactose <=> UDP-glucose. UDP-glucose <=> UDP-alpha-D-galactose (R00291, EC 5.1.3.2). Catalysed by UDP-glucose 4-epimerase: GALE (121023073).

Further reactions:
D-Galactose <=> Galactitol. D-Galactose + NADH + H+ <=> Galactitol + NAD+ (R01093, EC 1.1.1.21). Catalysed by aldehyde reductase: AKR1B1 (121028304).
D-Tagatose 6-phosphate <=> D-Tagatose 1,6-bisphosphate. D-Tagatose 6-phosphate + ATP <=> D-Tagatose 1,6-bisphosphate + ADP (R03236, EC 2.7.1.11). Catalysed by 6-phosphofructokinase 1: 121014893, PFKL (121035873), PFKM (121038654).
D-Tagatose 6-phosphate <=> D-Tagatose 1,6-bisphosphate. CTP + D-Tagatose 6-phosphate <=> CDP + D-Tagatose 1,6-bisphosphate (R03237, EC 2.7.1.11). Catalysed by 6-phosphofructokinase 1: 121014893, PFKL, PFKM.
D-Tagatose 6-phosphate <=> D-Tagatose 1,6-bisphosphate. UTP + D-Tagatose 6-phosphate <=> UDP + D-Tagatose 1,6-bisphosphate (R03238, EC 2.7.1.11). Catalysed by 6-phosphofructokinase 1: 121014893, PFKL, PFKM.
D-Tagatose 6-phosphate <=> D-Tagatose 1,6-bisphosphate. ITP + D-Tagatose 6-phosphate <=> IDP + D-Tagatose 1,6-bisphosphate (R03239, EC 2.7.1.11). Catalysed by 6-phosphofructokinase 1: 121014893, PFKL, PFKM.
D-Galactose <=> Galactitol. D-Galactose + NADPH + H+ <=> Galactitol + NADP+ (R01095, EC 1.1.1.21). Catalysed by aldehyde reductase: AKR1B1.
UDP-alpha-D-galactose => Lactose. UDP-alpha-D-galactose + D-Glucose <=> UDP + Lactose (R00503, EC 2.4.1.22). Catalysed by alpha-lactalbumin: LALBA (121038651); beta-1,4-galactosyltransferase 1: B4GALT1 (121034567); beta-1,4-galactosyltransferase 2: B4GALT2 (121027002).
Lactose => alpha-D-Glucose + D-Galactose. Lactose + H2O <=> alpha-D-Glucose + D-Galactose (R01678, EC 3.2.1.108, 3.2.1.23). Catalysed by lactase-phlorizin hydrolase: LCT (121030495); beta-galactosidase: GLB1 (121033426).
alpha-D-Glucose <=> alpha-D-Glucose 6-phosphate. ATP + alpha-D-Glucose <=> ADP + alpha-D-Glucose 6-phosphate (R01786, EC 2.7.1.1, 2.7.1.2). Catalysed by hexokinase: HK3 (121011516), HK2 (121019208), HK1 (121036725), HKDC1 (121036727); glucokinase: GCK (121016941).
alpha-D-Glucose 6-phosphate <=> alpha-D-Glucose. alpha-D-Glucose 6-phosphate + H2O <=> alpha-D-Glucose + Orthophosphate (R01788, EC 3.1.3.9). Catalysed by glucose-6-phosphatase: G6PC2 (121030255), G6PC1 (121045051), G6PC3 (121045083).
alpha-D-Galactosyl-(1->3)-1D-myo-inositol <=> D-Galactose + myo-Inositol. alpha-D-Galactosyl-(1->3)-1D-myo-inositol + H2O <=> myo-Inositol + D-Galactose (R01194, EC 3.2.1.22). Catalysed by alpha-galactosidase: GLA (121024958).
Raffinose => Sucrose. Raffinose + H2O <=> D-Galactose + Sucrose (R01103, EC 3.2.1.22). Catalysed by alpha-galactosidase: GLA.
Sucrose => D-Glucose + D-Fructose. Sucrose + H2O <=> D-Fructose + D-Glucose (R00801, EC 3.2.1.10, 3.2.1.20, 3.2.1.48). Catalysed by sucrase-isomaltase: SI (121033946); maltase-glucoamylase: MGAM2 (121028218), MGAM (121028219); lysosomal alpha-glucosidase: GAA (121018020); neutral alpha-glucosidase C: GANC (121041563).
Melibiose => D-Galactose + D-Glucose. Melibiose + H2O <=> D-Galactose + D-Glucose (R01101, EC 3.2.1.22). Catalysed by alpha-galactosidase: GLA.
Stachyose => D-Galactose + Raffinose. Stachyose + H2O <=> Raffinose + D-Galactose (R03634, EC 3.2.1.22). Catalysed by alpha-galactosidase: GLA.
D-Gal alpha 1->6D-Gal alpha 1->6D-Glucose => Melibiose + D-Galactose. D-Gal alpha 1->6D-Gal alpha 1->6D-Glucose + H2O <=> D-Galactose + Melibiose (R05549, EC 3.2.1.22). Catalysed by alpha-galactosidase: GLA.
D-Glucose 1-phosphate <=> UDP-glucose. UTP + D-Glucose 1-phosphate <=> Diphosphate + UDP-glucose (R00289, EC 2.7.7.9). Catalysed by UTP--glucose-1-phosphate uridylyltransferase: UGP2 (121019110).
D-Glucose 1-phosphate <=> alpha-D-Glucose 6-phosphate (R00959, EC 5.4.2.2). Catalysed by phosphoglucomutase: PGM1 (121027248); phosphoglucomutase / phosphopentomutase: PGM2 (121037036).
3-beta-D-Galactosyl-sn-glycerol <=> Glycerol + D-Galactose. 3-beta-D-Galactosyl-sn-glycerol + H2O <=> D-Galactose + Glycerol (R01104, EC 3.2.1.22). Catalysed by alpha-galactosidase: GLA.
Epimelibiose <=> D-Mannose + D-Galactose. Epimelibiose + H2O <=> D-Mannose + D-Galactose (R01329, EC 3.2.1.22). Catalysed by alpha-galactosidase: GLA.
Melibiitol <=> D-Sorbitol + D-Galactose. Melibiitol + H2O <=> D-Sorbitol + D-Galactose (R02926, EC 3.2.1.22). Catalysed by alpha-galactosidase: GLA.

Modules complete in this genome:
Galactose degradation, Leloir pathway, galactose => alpha-D-glucose-1P (M00632)
UDP-Gal biosynthesis, Gal => UDP-Gal (M00554)
